Pathway: Vancomycin resistance - Arsenophonus nasoniae
KEGG pathway ans01502
Organism: Arsenophonus nasoniae (Prokaryotes > Bacteria > Enterobacteria > Arsenophonus)
Derived from the reference map by orthology, which does not show that the pathway is active here.
Class: Human Diseases > Drug resistance: antimicrobial

[Genes]
vanX (ArsFIN_43010): D-alanyl-D-alanine dipeptidase [K08641; EC 3.4.13.22]
ddl (ArsFIN_32090): D-alanine--D-alanine ligase [K01921; EC 6.3.2.4]
alr (ArsFIN_38080): Alanine racemase, biosynthetic [K01775; EC 5.1.1.1]
murF (ArsFIN_32150): UDP-N-acetylmuramoyl-tripeptide--D-alanyl-D-alanine ligase [K01929; EC 6.3.2.10]
mraY (ArsFIN_32140): Phospho-N-acetylmuramoyl-pentapeptide-transferase [K01000; EC 2.7.8.13]
murG (ArsFIN_32110): UDP-N-acetylglucosamine--N-acetylmuramyl-(pentapeptide) pyrophosphoryl-undecaprenol N-acetylglucosamine transferase [K02563; EC 2.4.1.227]
